Urate degradation in Methylobacterium radiodurans

Class: Purine metabolism. Proteins placed by automatic annotation (unreviewed entries).

Sub-pathway: (S)-allantoin from urate
Step 1 of 3: factor independent urate hydroxylase (EC 1.7.3.3). Genes: pucL (DK427_21980, A0A2U8VWB1)
  urate + O2 + H2O = 5-hydroxyisourate + H2O2 [RHEA:21368]
Step 3 of 3: 2-oxo-4-hydroxy-4-carboxy-5-ureidoimidazoline decarboxylase (EC 4.1.1.97). Genes: uraD (DK427_04300, A0A2U8VMZ6)
  5-hydroxy-2-oxo-4-ureido-2,5-dihydro-1H-imidazole-5-carboxylate + H(+) = (S)-allantoin + CO2 [RHEA:26301]
Step 3 of 3: 2-oxo-4-hydroxy-4-carboxy-5-ureidoimidazoline decarboxylase (EC 4.1.1.97); hydroxyisourate hydrolase (EC 3.5.2.17). Genes: DK427_21960 (A0A2U8VW73)
  5-hydroxy-2-oxo-4-ureido-2,5-dihydro-1H-imidazole-5-carboxylate + H(+) = (S)-allantoin + CO2 [RHEA:26301]
  5-hydroxyisourate + H2O = 5-hydroxy-2-oxo-4-ureido-2,5-dihydro-1H-imidazole-5-carboxylate + H(+) [RHEA:23736]
